Pathway: Bacterial chemotaxis - Terrilactibacillus sp. S3-3
KEGG pathway tei02030
Organism: Terrilactibacillus sp. S3-3 (Prokaryotes > Bacteria > Bacilli > Terrilactibacillus)
Projected from a reference pathway through KEGG orthologs, so not all of it need apply to this organism.
Only part of this genome's gene assignments is listed here.
Class: Cellular Processes > Cell motility

Genes:
QS257_10720: protein-glutamate O-methyltransferase CheR [K00575; EC 2.1.1.80]
QS257_13345: chemotaxis protein CheD [K03411; EC 3.5.1.44]
